Organism: Methanofollis aquaemaris. Proteins placed by automatic annotation (unreviewed entries).

Sub-pathway: 5,10-methenyl-5,6,7,8-tetrahydromethanopterin from CO(2)
Step 1 of 3: formylmethanofuran dehydrogenase (EC 1.2.7.12). Genes: RJ40_02850 (A0A8A3S3L1), RJ40_06070 (A0A8A3S590)
  N-formylmethanofuran + 2 oxidized [2Fe-2S]-[ferredoxin] + H2O = methanofuran + 2 reduced [2Fe-2S]-[ferredoxin] + CO2 + H(+) [RHEA:19841]
Step 2 of 3: formylmethanofuran--tetrahydromethanopterin N-formyltransferase (EC 2.3.1.101). Genes: fhcD (RJ40_06020, A0A8A3S581)
  N-formylmethanofuran + 5,6,7,8-tetrahydromethanopterin + H(+) = N(5)-formyl-5,6,7,8-tetrahydromethanopterin + methanofuran [RHEA:18061]
Step 3 of 3: methenyltetrahydromethanopterin cyclohydrolase (EC 3.5.4.27). Genes: mch (RJ40_10830, A0A8A3S8E5)
  5,10-methenyl-5,6,7,8-tetrahydromethanopterin + H2O = N(5)-formyl-5,6,7,8-tetrahydromethanopterin + H(+) [RHEA:19053]

Sub-pathway: 5,10-methylene-5,6,7,8-tetrahydromethanopterin from 5,10-methenyl-5,6,7,8-tetrahydromethanopterin (coenzyme F420 route)
Step 1 of 1: methylenetetrahydromethanopterin dehydrogenase (EC 1.5.98.1). Genes: mtd (RJ40_06365, A0A8A3S5L7)
  5,10-methylenetetrahydromethanopterin + oxidized coenzyme F420-(gamma-L-Glu)(n) + 2 H(+) = 5,10-methenyl-5,6,7,8-tetrahydromethanopterin + reduced coenzyme F420-(gamma-L-Glu)(n) [RHEA:16721]

Sub-pathway: methyl-coenzyme M from 5,10-methylene-5,6,7,8-tetrahydromethanopterin
Step 1 of 2: 5,10-methylenetetrahydromethanopterin reductase (EC 1.5.98.2). Genes: mer (RJ40_06375, A0A8A3S606)
  5-methyl-5,6,7,8-tetrahydromethanopterin + oxidized coenzyme F420-(gamma-L-Glu)(n) + H(+) = 5,10-methylenetetrahydromethanopterin + reduced coenzyme F420-(gamma-L-Glu)(n) [RHEA:21144]
Step 2 of 2: tetrahydromethanopterin S-methyltransferase (EC 7.2.1.4). Genes: mtrA (RJ40_06130, A0A8A3S4Q2), mtrB (RJ40_06115, A0A8A3S4W9), mtrA (RJ40_06120, A0A8A3S5A0), mtrE (RJ40_06100, A0A8A3S5G6), mtrC (RJ40_06110, A0A8A3S5U6), mtrD (RJ40_06105, A0A8A3S5X2)
  5-methyl-5,6,7,8-tetrahydromethanopterin + coenzyme M + 2 Na(+)(in) = 5,6,7,8-tetrahydromethanopterin + methyl-coenzyme M + 2 Na(+)(out) [RHEA:53492]

Pathway: methanogenesis from CO(2) (one-carbon metabolism) in Methanofollis aquaemaris.
